Minicystis-rosea (paromita98/RECONSTRUCTION-OF-GENOME-SCALE-METABOLIC-MODEL): 2-oxoisovalerate decarboxylation to isobutanoyl-CoA
Organism: Minicystis rosea
21 reactions and 11 genes.

- Pyruvate + NAD + CoA → CO2 + NADH + Acetyl-CoA in the cytosol. pyruvate:NAD+ 2-oxidoreductase (CoA-acetylating) (EC 1.8.1.4, 1.6.4.3), encoded by NZ_CP016211_1_260773_261744 or NZ_CP016211_1_13415728_13414364 or NZ_CP016211_1_261760_263154 or NZ_CP016211_1_9926938_9928335.
- NAD + Glycine + Tetrahydrofolate → CO2 + NH3 + NADH + 5-10-Methylenetetrahydrofolate in the cytosol. glycine synthase (EC 1.4.4.2), encoded by (NZ_CP016211_1_10402094_10403542 and NZ_CP016211_1_8333443_8334771) or NZ_CP016211_1_13415728_13414364 or NZ_CP016211_1_8331425_8332510 or NZ_CP016211_1_9926938_9928335.
- NAD + Dihydrolipoamide ⇌ H+ + NADH + Lipoamide in the cytosol. Dihydrolipoamide:NAD+ oxidoreductase (EC 1.8.1.4, 1.6.4.3), encoded by NZ_CP016211_1_13415728_13414364 or NZ_CP016211_1_9926938_9928335.
- H+ + 3-Methyl-2-oxobutanoate + Lipoamide → CO2 + S-(2-Methylpropionyl)-dihydrolipoamide in the cytosol. 3-methyl-2-oxobutanoate:[dihydrolipoyllysine-residue (2-methylpropanoyl)transferase] lipoyllysine 2-oxidoreductase (decarboxylating, acceptor-2-methylpropanoylating) (EC 1.2.4.4, 1.2.4.3), encoded by NZ_CP016211_1_259446_260399 and (NZ_CP016211_1_260773_261744 or NZ_CP016211_1_3403558_3402611).
- Isobutyryl-CoA + Dihydrolipoamide ⇌ CoA + S-(2-Methylpropionyl)-dihydrolipoamide in the cytosol. 2-methylpropanoyl-CoA:enzyme N6-(dihydrolipoyl)lysine S-(2-methylpropanoyl)transferase (EC 2.3.1.168), encoded by NZ_CP016211_1_261751_263157.
- Lipoamide + 2-Methyl-1-hydroxypropyl-TPP ⇌ TPP + S-(2-Methylpropionyl)-dihydrolipoamide in the cytosol. rxn07431 (EC 1.2.4.4, 1.2.4.3), encoded by NZ_CP016211_1_259446_260399 and (NZ_CP016211_1_260773_261744 or NZ_CP016211_1_3403558_3402611).
- H+ + TPP + 3-Methyl-2-oxobutanoate → CO2 + 2-Methyl-1-hydroxypropyl-TPP in the cytosol. rxn07430 (EC 1.2.4.4, 1.2.4.3), encoded by NZ_CP016211_1_259446_260399 and (NZ_CP016211_1_260773_261744 or NZ_CP016211_1_3403558_3402611).
- H+ + TPP + 4MOP → CO2 + 3-Methyl-1-hydroxybutyl-TPP in the cytosol. rxn07432 (EC 1.2.4.4, 1.2.4.3), encoded by NZ_CP016211_1_259446_260399 and (NZ_CP016211_1_260773_261744 or NZ_CP016211_1_3403558_3402611).
- Lipoamide + 3-Methyl-1-hydroxybutyl-TPP ⇌ TPP + S-(3-Methylbutanoyl)-dihydrolipoamide-E in the cytosol. rxn07433 (EC 1.2.4.4, 1.2.4.3), encoded by NZ_CP016211_1_259446_260399 and (NZ_CP016211_1_260773_261744 or NZ_CP016211_1_3403558_3402611).
- H+ + TPP + 3MOP → CO2 + 2-Methyl-1-hydroxybutyl-TPP in the cytosol. rxn07434 (EC 1.2.4.4, 1.2.4.3), encoded by NZ_CP016211_1_259446_260399 and (NZ_CP016211_1_260773_261744 or NZ_CP016211_1_3403558_3402611).
- Lipoamide + 2-Methyl-1-hydroxybutyl-TPP ⇌ TPP + S-(2-Methylbutanoyl)-dihydrolipoamide-E in the cytosol. rxn07435 (EC 1.2.4.4, 1.2.4.3), encoded by NZ_CP016211_1_259446_260399 and (NZ_CP016211_1_260773_261744 or NZ_CP016211_1_3403558_3402611).
- Dihydrolipoamide + 2-Methylbutyryl-CoA ⇌ CoA + S-(2-Methylbutanoyl)-dihydrolipoamide-E in the cytosol. (S)-2-methylbutanoyl-CoA:enzyme N6-(dihydrolipoyl)lysine S-(2-methylbutanoyl)transferase (EC 2.3.1.168), encoded by NZ_CP016211_1_261751_263157.
- Isovaleryl-CoA + Dihydrolipoamide ⇌ CoA + S-(3-Methylbutanoyl)-dihydrolipoamide-E in the cytosol. 3-methylbutanoyl-CoA:enzyme N6-(dihydrolipoyl)lysine S-(3-methylbutanoyl)transferase (EC 2.3.1.168), encoded by NZ_CP016211_1_261751_263157.
- H+ + 4MOP + Lipoamide → CO2 + S-(3-Methylbutanoyl)-dihydrolipoamide-E in the cytosol. 4-methyl-2-oxopentanoate:[dihydrolipoyllysine-residue (2-methylpropanoyl)transferase] lipoyllysine 2-oxidoreductase (decarboxylating, acceptor-2-methylpropanoylating) (EC 1.2.4.4, 1.2.4.3), encoded by NZ_CP016211_1_259446_260399 and (NZ_CP016211_1_260773_261744 or NZ_CP016211_1_3403558_3402611).
- H+ + Lipoamide + 3MOP → CO2 + S-(2-Methylbutanoyl)-dihydrolipoamide-E in the cytosol. (S)-3-Methyl-2-oxopentanoate:[dihydrolipoyllysine-residue (2-methylpropanoyl)transferase] lipoyllysine 2-oxidoreductase (decarboxylating, acceptor-2-methylpropanoylating) (EC 1.2.4.4, 1.2.4.3), encoded by NZ_CP016211_1_259446_260399 and (NZ_CP016211_1_260773_261744 or NZ_CP016211_1_3403558_3402611).
- H+ + NAD + CoA + 2-Oxoadipate → CO2 + NADH + Glutaryl-CoA in the cytosol. 2-oxoadipate dehydrogenase complex (EC 1.2.4.2), encoded by NZ_CP016211_1_420341_417498 or NZ_CP016211_1_13415728_13414364 or NZ_CP016211_1_9926938_9928335.
- Dihydrolipoamide + 2-Methylbutyryl-CoA ⇌ CoA + S-(2-Methylbutanoyl)-dihydrolipoamide in the cytosol. branched chain alpha-keto acid dehydrogenase E2 subunit (din3) (EC 2.3.1.168), encoded by NZ_CP016211_1_261751_263157.
- Isovaleryl-CoA + Dihydrolipoamide ⇌ CoA + S-(3-Methylbutanoyl)-dihydrolipoamide in the cytosol. branched chain alpha-keto acid dehydrogenase E2 subunit (din3) (EC 2.3.1.168), encoded by NZ_CP016211_1_261751_263157.
- NAD + Dihydrolipolprotein ⇌ H+ + NADH + Lipoylprotein in the cytosol. dihydrolipoylprotein:NAD+ oxidoreductase (EC 1.8.1.4, 1.6.4.3), encoded by NZ_CP016211_1_13415728_13414364 or NZ_CP016211_1_9926938_9928335.
- NAD + 2-Oxoglutarate + CoA → CO2 + NADH + Succinyl-CoA in the cytosol. 2-Oxoglutarate dehydrogenase complex (EC 1.2.4.2), encoded by NZ_CP016211_1_420341_417498 or NZ_CP016211_1_13415728_13414364 or NZ_CP016211_1_9926938_9928335.
- NAD + Dihydrolipoamide-E ⇌ H+ + NADH + Enzyme N6-(lipoyl)lysine in the cytosol. enzyme N6-(dihydrolipoyl)lysine:NAD+ oxidoreductase (EC 1.8.1.4, 1.6.4.3), encoded by NZ_CP016211_1_13415728_13414364 or NZ_CP016211_1_9926938_9928335.

Genes: NZ_CP016211_1_260773_261744, NZ_CP016211_1_13415728_13414364, NZ_CP016211_1_261760_263154, NZ_CP016211_1_9926938_9928335, NZ_CP016211_1_10402094_10403542, NZ_CP016211_1_8333443_8334771, NZ_CP016211_1_8331425_8332510, NZ_CP016211_1_259446_260399, NZ_CP016211_1_3403558_3402611, NZ_CP016211_1_420341_417498, NZ_CP016211_1_261751_263157